# Protein modification > phosphorylation > AGC protein kinase superfamily > protein kinase (AGC-VI/PKA)

Organism: Lolium perenne
Source: MapMan bin assignment (PLAZA 5.0)

Genes assigned to this bin (2):
- V3.Lp_chr4_0G21008
- V3.Lp_chr2_0G3162

Identifier: 18.4.6.3
Parent bin: Protein modification > phosphorylation > AGC protein kinase superfamily
